Biotin metabolism - Thermococcus barophilus
KEGG pathway tba00780
Organism: Thermococcus barophilus (Prokaryotes > Archaea > Methanobacteriota > Thermococcus)
Derived from the reference map by orthology, which does not show that the pathway is active here.
Only part of this genome's gene assignments is listed here.
Class: Metabolism > Metabolism of cofactors and vitamins

[Reactions]
- 3-Ketoglutaryl-[acp] methyl ester => 3-Hydroxyglutaryl-[acp] methyl ester. 3-Ketoglutaryl-[acp] methyl ester + NADPH + H+ <=> 3-Hydroxyglutaryl-[acp] methyl ester + NADP+ (R10116, EC 1.1.1.100). Catalysed by 3-oxoacyl-[acyl-carrier protein] reductase: TERMP_00827.
- 3-Ketopimeloyl-[acp] methyl ester => 3-Hydroxypimeloyl-[acp] methyl ester. 3-Ketopimeloyl-[acp] methyl ester + NADPH + H+ <=> 3-Hydroxypimeloyl-[acp] methyl ester + NADP+ (R10120, EC 1.1.1.100). Catalysed by 3-oxoacyl-[acyl-carrier protein] reductase: TERMP_00827.
- Biotin => Biotinyl-5'-AMP. ATP + Biotin <=> Diphosphate + Biotinyl-5'-AMP (R01074, EC 6.3.4.15). Catalysed by BirA family transcriptional regulator, biotin operon repressor / biotin---[acetyl-CoA-carboxylase] ligase: TERMP_00290.
- Biotinyl-5'-AMP => Holo-[carboxylase]. Biotinyl-5'-AMP + Apo-[carboxylase] <=> AMP + Holo-[carboxylase] (R05145, EC 6.3.4.15). Catalysed by BirA family transcriptional regulator, biotin operon repressor / biotin---[acetyl-CoA-carboxylase] ligase: TERMP_00290.
